A KEGG organism pathway
Organism: Lacinutrix venerupis (Prokaryotes > Bacteria > Bacteroidota > Lacinutrix)
Projected from a reference pathway through KEGG orthologs, so not all of it need apply to this organism.

## Reaction sequence 1 (genes listed for only part of it)
1. Sulfate <=> Adenylyl sulfate. ATP + Sulfate <=> Diphosphate + Adenylyl sulfate (R00529, EC 2.7.7.4). Catalysed by sulfate adenylyltransferase subunit 1: BWR22_12550; sulfate adenylyltransferase subunit 2: BWR22_12555.
2. Adenylyl sulfate => 3'-Phosphoadenylyl sulfate. Reaction R00509. No gene is listed for this step.
3. 3'-Phosphoadenylyl sulfate => Sulfite. Thioredoxin + 3'-Phosphoadenylyl sulfate <=> Thioredoxin disulfide + Sulfite + Adenosine 3',5'-bisphosphate (R02021, EC 1.8.4.8). Catalysed by phosphoadenosine phosphosulfate reductase: BWR22_12560.
4. Sulfite <=> Hydrogen sulfide. Hydrogen sulfide + 3 NADP+ + 3 H2O <=> Sulfite + 3 NADPH + 3 H+ (R00858, EC 1.8.1.2). Catalysed by sulfite reductase (NADPH) flavoprotein alpha-component: BWR22_01650. Alternatively: Hydrogen sulfide + 6 Oxidized ferredoxin + 3 H2O <=> Sulfite + 6 Reduced ferredoxin + 6 H+ (R00859, EC 1.8.7.1). Catalysed by sulfite reductase (ferredoxin): BWR22_12540.

## Further reactions
L-Serine => O-Acetyl-L-serine. L-Serine + Acetyl-CoA <=> O-Acetyl-L-serine + CoA (R00586, EC 2.3.1.30). Catalysed by serine O-acetyltransferase: BWR22_12515.
3'-Phosphoadenylyl sulfate => Adenylyl sulfate. 3'-Phosphoadenylyl sulfate + H2O <=> Adenylyl sulfate + Orthophosphate (R00508, EC 3.1.3.7). Catalysed by bifunctional oligoribonuclease and PAP phosphatase NrnA: BWR22_10915.
O-Succinyl-L-homoserine + Hydrogen sulfide => Succinate + L-Homocysteine. O-Succinyl-L-homoserine + Hydrogen sulfide <=> L-Homocysteine + Succinate (R01288, EC 2.5.1.-). Catalysed by O-succinylhomoserine sulfhydrylase: BWR22_12595.
Thiosulfate => Sulfite. Thiosulfate + Cyanide ion <=> Sulfite + Thiocyanate (R01931, EC 2.8.1.1). Catalysed by thiosulfate/3-mercaptopyruvate sulfurtransferase: BWR22_07940.

Name of this pathway: Sulfur metabolism - Lacinutrix venerupis
KEGG pathway lvn00920
Class: Metabolism > Energy metabolism
